# COL4A6
Organism: Homo sapiens
Evidence: text mining, prediction, high-throughput screens or automatic expansion of pathway diagrams; not curated as such by hand
Identifier: Q14031
Protein name: Collagen alpha-6(IV) chain

Text-mined or predicted regulation:
- Transcription factors without a cited paper, each regulates transcription of COL4A6: CEBPA, CTCF, FOS, FOXA1, GATA2, GATA3, HNF4A, PRDM14, SOX2, STAT1, TFAP2C, TP53 [PAZAR, DoRothEA confidence D]